# Other glycan degradation - Streptomyces platensis
KEGG pathway spla00511
Organism: Streptomyces platensis (Prokaryotes > Bacteria > Actinomycetota > Streptomyces)
Projected from a reference pathway through KEGG orthologs, so not all of it need apply to this organism.
Only part of this genome's gene assignments is listed here.
Class: Metabolism > Glycan biosynthesis and metabolism

Genes:
  CP981_31935: laminin G [K01186; EC 3.2.1.18]
  CP981_33155: DUF4981 domain-containing protein [K01190; EC 3.2.1.23]
  CP981_30500: alpha-mannosidase [K01191; EC 3.2.1.24]
  CP981_32760: alpha-L-fucosidase [K01206; EC 3.2.1.51]
  CP981_14285: beta-N-acetylhexosaminidase [K12373; EC 3.2.1.52]
  CP981_14955: beta-N-acetylhexosaminidase [K12373; EC 3.2.1.52]
  CP981_24255: beta-N-acetylglucosaminidase [K12373; EC 3.2.1.52]
